Pathway: Arginine biosynthesis - Enterococcus devriesei
KEGG pathway ede00220
Organism: Enterococcus devriesei (Prokaryotes > Bacteria > Bacilli > Enterococcus)
Derived from the reference map by orthology, which does not show that the pathway is active here.
Only part of this genome's gene assignments is listed here.
Class: Metabolism > Amino acid metabolism

Ornithine biosynthesis, glutamate => ornithine (module M00028, complete in this genome):
Step 1: L-Glutamate => N-Acetyl-L-glutamate. Acetyl-CoA + L-Glutamate <=> CoA + N-Acetyl-L-glutamate (R00259, EC 2.3.1.1). Catalysed by glutamate N-acetyltransferase / amino-acid N-acetyltransferase: argJ (AAEO79_06595).
Step 2: N-Acetyl-L-glutamate => N-Acetyl-L-glutamate 5-phosphate. ATP + N-Acetyl-L-glutamate <=> ADP + N-Acetyl-L-glutamate 5-phosphate (R02649, EC 2.7.2.8). Catalysed by acetylglutamate kinase: argB (AAEO79_06600).
Step 3: N-Acetyl-L-glutamate 5-phosphate => N-Acetyl-L-glutamate 5-semialdehyde. N-Acetyl-L-glutamate 5-semialdehyde + Orthophosphate + NADP+ <=> N-Acetyl-L-glutamate 5-phosphate + NADPH + H+ (R03443, EC 1.2.1.38). Catalysed by N-acetyl-gamma-glutamyl-phosphate reductase: argC (AAEO79_06590).
Step 4: N-Acetyl-L-glutamate 5-semialdehyde => N-Acetylornithine. N-Acetylornithine + 2-Oxoglutarate <=> N-Acetyl-L-glutamate 5-semialdehyde + L-Glutamate (R02283, EC 2.6.1.11). Catalysed by acetylornithine/N-succinyldiaminopimelate aminotransferase: AAEO79_06605.
Step 5: N-Acetylornithine <=> L-Ornithine. N-Acetylornithine + L-Glutamate <=> L-Ornithine + N-Acetyl-L-glutamate (R02282, EC 2.3.1.35). Catalysed by glutamate N-acetyltransferase / amino-acid N-acetyltransferase: argJ.

Arginine biosynthesis, ornithine => arginine (module M00844, complete in this genome):
Step 1: Carbamoyl phosphate + L-Ornithine => L-Citrulline. Carbamoyl phosphate + L-Ornithine <=> Orthophosphate + L-Citrulline (R01398, EC 2.1.3.3). Catalysed by ornithine carbamoyltransferase: argF (AAEO79_08325).
Step 2: L-Citrulline + L-Aspartate => N-(L-Arginino)succinate. ATP + L-Citrulline + L-Aspartate <=> AMP + Diphosphate + N-(L-Arginino)succinate (R01954, EC 6.3.4.5). Catalysed by argininosuccinate synthase: AAEO79_13115.
Step 3: N-(L-Arginino)succinate => L-Arginine + Fumarate. N-(L-Arginino)succinate <=> Fumarate + L-Arginine (R01086, EC 4.3.2.1). Catalysed by argininosuccinate lyase: argH (AAEO79_13120).

Ornithine-ammonia cycle (module M00978, partly present):
Step 1: Ammonia => L-Glutamine. ATP + L-Glutamate + Ammonia <=> ADP + Orthophosphate + L-Glutamine (R00253, EC 6.3.1.2). Catalysed by glutamine synthetase: glnA (AAEO79_04580).
Step 2: L-Glutamine => Carbamoyl phosphate. 2 ATP + L-Glutamine + HCO3- + H2O <=> 2 ADP + Orthophosphate + L-Glutamate + Carbamoyl phosphate (R00575, EC 6.3.5.5). Catalysed by carbamoyl-phosphate synthase large subunit: carB (AAEO79_06650); carbamoyl-phosphate synthase small subunit: AAEO79_06645.
Step 3: Carbamoyl phosphate => L-Citrulline. Reaction R01398 (argF), as in step 1 of module M00844.
Step 4: L-Citrulline => N-(L-Arginino)succinate. Reaction R01954 (AAEO79_13115), as in step 2 of module M00844.
Step 5: N-(L-Arginino)succinate => L-Arginine. Reaction R01086 (argH), as in step 3 of module M00844.
Step 6: L-Arginine => CO2 + Ammonia. Reaction R13308.

Further reactions:
  L-Arginine => L-Ornithine + Urea. L-Arginine + H2O <=> L-Ornithine + Urea (R00551, EC 3.5.3.1). Catalysed by arginase: AAEO79_15780.
  Ammonia <=> Carbamoyl phosphate. ATP + Ammonia + HCO3- <=> ADP + Carbamoyl phosphate + H2O (R00150, EC 2.7.2.2). Catalysed by carbamate kinase: arcC (AAEO79_16140).
  L-Glutamate <=> Ammonia. L-Glutamate + NADP+ + H2O <=> 2-Oxoglutarate + Ammonia + NADPH + H+ (R00248, EC 1.4.1.4). Catalysed by glutamate dehydrogenase (NADP+): gdhA (AAEO79_07785).
  L-Glutamine => Ammonia. L-Glutamine + H2O <=> L-Glutamate + Ammonia (R00256, EC 3.5.1.2, 6.3.5.5). Catalysed by carbamoyl-phosphate synthase large subunit: carB; carbamoyl-phosphate synthase small subunit: AAEO79_06645; phosphoribosylformylglycinamidine synthase subunit PurQ / glutaminase: purQ (AAEO79_07140).

Modules complete in this genome:
  Ornithine biosynthesis, glutamate => ornithine (M00028)
  Arginine biosynthesis, ornithine => arginine (M00844)
